Glycerophospholipid metabolism in Methanosarcina lacustris Z-7289
Subsystem of KBase model GCF_000970265.1, a genome-scale metabolic model of Methanosarcina lacustris Z-7289. It holds 29 reactions and 5 genes.
The model file names no subsystems; reactions are grouped by the subsystem or pathway that their identifiers have in BiGG, VMH, KEGG or MetaCyc, so a group may be only a fragment of its pathway.

1. CDP-diacylglycerol synthetase (n-C14:1) (rxn08308_c0), EC 2.7.7.41
   CTP + 1,2-ditetradec-7-enoyl-sn-glycerol 3-phosphate ⇌ PPi + H+ + CDP-1,2-ditetradec-7-enoylglycerol  (cytosol)
   Genes: MSLAZ_RS08470

2. Phosphatidylglycerol synthase (n-C14:1) (rxn09110_c0), EC 2.7.8.5
   Glycerol-3-phosphate + CDP-1,2-ditetradec-7-enoylglycerol ⇌ CMP + Phosphatidylglycerophosphate ditetradec-7-enoyl  (cytosol)
   Genes: MSLAZ_RS01530 and MSLAZ_RS00470

3. Phosphatidylserine syntase (n-C14:1) (rxn09207_c0), EC 2.7.8.8
   L-Serine + CDP-1,2-ditetradec-7-enoylglycerol → CMP + 2 H+ + phosphatidylserine ditetradec-7-enoyl  (cytosol)
   Genes: MSLAZ_RS17020

4. Phosphatidylserine decarboxylase (n-C14:1) (rxn09199_c0), EC 4.1.1.65
   2 H+ + phosphatidylserine ditetradec-7-enoyl ⇌ CO2 + phosphatidylethanolamine ditetradec-7-enoyl  (cytosol)
   Genes: MSLAZ_RS17015

5. CDP-diacylglycerol synthetase (n-C18:0) (rxn08311_c0), EC 2.7.7.41
   CTP + 1,2-dioctadecanoyl-sn-glycerol 3-phosphate ⇌ PPi + H+ + CDP-1,2-dioctadecanoylglycerol  (cytosol)
   Genes: MSLAZ_RS08470

6. Phosphatidylserine syntase (n-C18:0) (rxn09210_c0), EC 2.7.8.8
   L-Serine + CDP-1,2-dioctadecanoylglycerol → CMP + 2 H+ + phosphatidylserine dioctadecanoyl  (cytosol)
   Genes: MSLAZ_RS17020

7. Phosphatidylserine decarboxylase (n-C18:0) (rxn09202_c0), EC 4.1.1.65
   2 H+ + phosphatidylserine dioctadecanoyl ⇌ CO2 + phosphatidylethanolamine dioctadecanoyl  (cytosol)
   Genes: MSLAZ_RS17015

8. Phosphatidylglycerol synthase (n-C18:0) (rxn09113_c0), EC 2.7.8.5
   Glycerol-3-phosphate + CDP-1,2-dioctadecanoylglycerol ⇌ CMP + Phosphatidylglycerophosphate dioctadecanoyl  (cytosol)
   Genes: MSLAZ_RS01530 and MSLAZ_RS00470

9. phosphatidylglycerol phosphate phosphatase (n-C18:0) (rxn09106_c0), EC 3.1.3.27
   H2O + Phosphatidylglycerophosphate dioctadecanoyl → Phosphate + H+ + Phosphatidylglycerol dioctadecanoyl  (cytosol)

10. CDP-diacylglycerol synthetase (n-C12:0) (rxn08306_c0), EC 2.7.7.41
   CTP + 1,2-didodecanoyl-sn-glycerol 3-phosphate ⇌ PPi + H+ + CDP-1,2-didodecanoylglycerol  (cytosol)
   Genes: MSLAZ_RS08470

11. Phosphatidylserine syntase (n-C12:0) (rxn09205_c0), EC 2.7.8.8
   L-Serine + CDP-1,2-didodecanoylglycerol → CMP + 2 H+ + phosphatidylserine didodecanoyl  (cytosol)
   Genes: MSLAZ_RS17020

12. Phosphatidylserine decarboxylase (n-C12:0) (rxn09197_c0), EC 4.1.1.65
   2 H+ + phosphatidylserine didodecanoyl ⇌ CO2 + phosphatidylethanolamine didodecanoyl  (cytosol)
   Genes: MSLAZ_RS17015

13. Phosphatidylglycerol synthase (n-C12:0) (rxn09108_c0), EC 2.7.8.5
   Glycerol-3-phosphate + CDP-1,2-didodecanoylglycerol ⇌ CMP + Phosphatidylglycerophosphate didodecanoyl  (cytosol)
   Genes: MSLAZ_RS01530 and MSLAZ_RS00470

14. CDP-diacylglycerol synthetase (n-C16:1) (rxn08310_c0), EC 2.7.7.41
   CTP + 1,2-dihexadec-9-enoyl-sn-glycerol 3-phosphate ⇌ PPi + H+ + CDP-1,2-dihexadec-9-enoylglycerol  (cytosol)
   Genes: MSLAZ_RS08470

15. Phosphatidylserine syntase (n-C16:1) (rxn09209_c0), EC 2.7.8.8
   L-Serine + CDP-1,2-dihexadec-9-enoylglycerol → CMP + 2 H+ + phosphatidylserine dihexadec-9-enoyl  (cytosol)
   Genes: MSLAZ_RS17020

16. Phosphatidylserine decarboxylase (n-C16:1) (rxn09201_c0), EC 4.1.1.65
   2 H+ + phosphatidylserine dihexadec-9-enoyl ⇌ CO2 + phosphatidylethanolamine dihexadec-9enoyl  (cytosol)
   Genes: MSLAZ_RS17015

17. Phosphatidylglycerol synthase (n-C16:1) (rxn09112_c0), EC 2.7.8.5
   Glycerol-3-phosphate + CDP-1,2-dihexadec-9-enoylglycerol ⇌ CMP + Phosphatidylglycerophosphate dihexadec-9-enoyl  (cytosol)
   Genes: MSLAZ_RS01530 and MSLAZ_RS00470

18. CDP-diacylglycerol synthetase (n-C18:1) (rxn08312_c0), EC 2.7.7.41
   CTP + 1,2-dioctadec-11-enoyl-sn-glycerol 3-phosphate ⇌ PPi + H+ + CDP-1,2-dioctadec-11-enoylglycerol  (cytosol)
   Genes: MSLAZ_RS08470

19. Phosphatidylglycerol synthase (n-C18:1) (rxn09114_c0), EC 2.7.8.5
   Glycerol-3-phosphate + CDP-1,2-dioctadec-11-enoylglycerol ⇌ CMP + Phosphatidylglycerophosphate dioctadec-11-enoyl  (cytosol)
   Genes: MSLAZ_RS01530 and MSLAZ_RS00470

20. Phosphatidylserine syntase (n-C18:1) (rxn09211_c0), EC 2.7.8.8
   L-Serine + CDP-1,2-dioctadec-11-enoylglycerol → CMP + 2 H+ + phosphatidylserine dioctadec-11-enoyl  (cytosol)
   Genes: MSLAZ_RS17020

21. Phosphatidylserine decarboxylase (n-C18:1) (rxn09203_c0), EC 4.1.1.65
   2 H+ + phosphatidylserine dioctadec-11-enoyl ⇌ CO2 + phosphatidylethanolamine dioctadec-11-enoyl  (cytosol)
   Genes: MSLAZ_RS17015

22. CDP-diacylglycerol synthetase (n-C16:0) (rxn08309_c0), EC 2.7.7.41
   CTP + 1,2-dihexadecanoyl-sn-glycerol 3-phosphate ⇌ PPi + H+ + CDP-1,2-dihexadecanoylglycerol  (cytosol)
   Genes: MSLAZ_RS08470

23. Phosphatidylglycerol synthase (n-C16:0) (rxn09111_c0), EC 2.7.8.5
   Glycerol-3-phosphate + CDP-1,2-dihexadecanoylglycerol ⇌ CMP + Phosphatidylglycerophosphate dihexadecanoyl  (cytosol)
   Genes: MSLAZ_RS00470 and MSLAZ_RS01530

24. Phosphatidylserine syntase (n-C16:0) (rxn09208_c0), EC 2.7.8.8
   L-Serine + CDP-1,2-dihexadecanoylglycerol → CMP + 2 H+ + phosphatidylserine dihexadecanoyl  (cytosol)
   Genes: MSLAZ_RS17020

25. Phosphatidylserine decarboxylase (n-C16:0) (rxn09200_c0), EC 4.1.1.65
   2 H+ + phosphatidylserine dihexadecanoyl ⇌ CO2 + phosphatidylethanolamine dihexadecanoyl  (cytosol)
   Genes: MSLAZ_RS17015

26. CDP-diacylglycerol synthetase (n-C14:0) (rxn08307_c0), EC 2.7.7.41
   CTP + 1,2-ditetradecanoyl-sn-glycerol 3-phosphate ⇌ PPi + H+ + CDP-1,2-ditetradecanoylglycerol  (cytosol)
   Genes: MSLAZ_RS08470

27. Phosphatidylserine syntase (n-C14:0) (rxn09206_c0), EC 2.7.8.8
   L-Serine + CDP-1,2-ditetradecanoylglycerol → CMP + 2 H+ + phosphatidylserine ditetradecanoyl  (cytosol)
   Genes: MSLAZ_RS17020

28. Phosphatidylserine decarboxylase (n-C14:0) (rxn09198_c0), EC 4.1.1.65
   2 H+ + phosphatidylserine ditetradecanoyl ⇌ CO2 + phosphatidylethanolamine ditetradecanoyl  (cytosol)
   Genes: MSLAZ_RS17015

29. Phosphatidylglycerol synthase (n-C14:0) (rxn09109_c0), EC 2.7.8.5
   Glycerol-3-phosphate + CDP-1,2-ditetradecanoylglycerol ⇌ CMP + Phosphatidylglycerophosphate ditetradecanoyl  (cytosol)
   Genes: MSLAZ_RS00470 and MSLAZ_RS01530

Genes: MSLAZ_RS08470, MSLAZ_RS17020, MSLAZ_RS17015, MSLAZ_RS00470, MSLAZ_RS01530